# Bacterial chemotaxis - Campylobacter hepaticus
KEGG pathway chw02030
Organism: Campylobacter hepaticus (Prokaryotes > Bacteria > Campylobacterota > Campylobacter)
Genes are placed on KEGG's reference pathway by orthology. The organism may not use every step.
Only part of this genome's gene assignments is listed here.
Class: Cellular Processes > Cell motility

Chemotaxis is the process by which cells sense chemical gradients in their environment and then move towards more favorable conditions. In chemotaxis, events at the receptors control autophosphorylation of the CheA histidine kinase, and the phosphohistidine is the substrate for the response regulator CheY, which catalyzes the transfer of the phosphoryl group to a conserved aspartate. The resulting CheY-P can interact with the switch mechanism in the motor. This interaction causes a change in behavior, such as in direction or speed of rotation of flagella.

## Interactions and regulation (reference wiring, genes placed by orthology)
* The complex of fliY/fliN + fliM + fliG acts indirectly on the complex of motA + motB.

## Genes
* fliG (A2J15_007120): flagellar motor switch protein FliG [K02410]
* fliM (A2J15_005735): flagellar motor switch protein FliM [K02416]
* fliY (A2J15_005740): flagellar motor switch protein FliN [K02417]
* fliN (A2J15_007270): flagellar motor switch protein FliN [K02417]
* motA (A2J15_007215): chemotaxis protein MotA [K02556]
* motB (A2J15_007210): chemotaxis protein MotB [K02557]
* A2J15_002270: chemotaxis protein CheB [K03412; EC 3.1.1.61, 3.5.1.44]
